Coenzyme F0 biosynthesis in Halorhabdus utahensis DSM 12940

Class: Cofactor biosynthesis. Proteins placed by automatic annotation (unreviewed entries).

Member: 7,8-didemethyl-8-hydroxy-5-deazariboflavin synthase (EC 4.3.1.32). Genes: cofG (Huta_1304, C7NN80)
  5-amino-5-(4-hydroxybenzyl)-6-(D-ribitylimino)-5,6-dihydrouracil + S-adenosyl-L-methionine = 7,8-didemethyl-8-hydroxy-5-deazariboflavin + 5'-deoxyadenosine + L-methionine + NH4(+) + H(+) [RHEA:55204]
